One subsystem of AGORA2 Oceanobacillus caeni HM6, a genome-scale metabolic model of Oceanobacillus caeni HM6, version 2.01: 9 reactions and 15 genes.
Reactions are grouped by the subsystem they have in other AGORA2 strains.

1. Acetyl Coenzyme A C-Acetyltransferase, EC 2.3.1.9
   2 Acetyl-CoA <-> Acetoacetyl-CoA + Coenzyme A  (cytoplasm)
   Genes: AFL42_RS13010 or AFL42_RS02320 or AFL42_RS01745 or AFL42_RS17355 or AFL42_RS01035 or AFL42_RS01675 or AFL42_RS01035 or AFL42_RS02320 or AFL42_RS01745 or AFL42_RS17355 or AFL42_RS01675
   Rhea 21039; KEGG R00238; MetaNetX MNXR95194

2. anthranilate synthase, EC 4.1.3.27
   chorismate + L-glutamine -> anthranilate + L-glutamate + proton + Pyruvate  (cytoplasm)
   Genes: AFL42_RS02970 and AFL42_RS02975
   MetaNetX MNXR32743

3. anthranilate phosphoribosyltransferase, EC 2.4.2.18
   anthranilate + 5-Phospho-alpha-D-ribose 1-diphosphate -> Diphosphate + N-(5-Phospho-D-ribosyl)anthranilate  (cytoplasm)
   Genes: AFL42_RS02965
   MetaNetX MNXR68365

4. phosphoribosylanthranilate isomerase, EC 5.3.1.24
   N-(5-Phospho-D-ribosyl)anthranilate <-> 1-(2-Carboxyphenylamino)-1-deoxy-D-ribulose 5-phosphate  (cytoplasm)
   Genes: AFL42_RS02955
   MetaNetX MNXR4422

5. indole-3-glycerol-phosphate synthase, EC 4.1.1.48
   1-(2-Carboxyphenylamino)-1-deoxy-D-ribulose 5-phosphate + proton -> C-(3-Indolyl)-glycerol 3-phosphate + Carbon dioxide + Water  (cytoplasm)
   Genes: AFL42_RS02960
   MetaNetX MNXR3091

6. tryptophan synthase (indoleglycerol phosphate), EC 4.2.1.20
   C-(3-Indolyl)-glycerol 3-phosphate + L-serine -> Glyceraldehyde 3-phosphate + Water + L-tryptophan  (cytoplasm)
   Genes: (AFL42_RS00010 or AFL42_RS02945) and (AFL42_RS13540 or AFL42_RS02950)
   MetaNetX MNXR7565

7. (1S,2R)-1-C-(indol-3-yl)glycerol 3-phosphate, EC 4.2.1.20
   C-(3-Indolyl)-glycerol 3-phosphate <-> Glyceraldehyde 3-phosphate + Indole  (cytoplasm)
   Genes: (AFL42_RS02950 or AFL42_RS13540) and (AFL42_RS02945 or AFL42_RS00010)
   MetaNetX MNXR9546

8. tryptophan synthase (indole), EC 4.2.1.122, 4.2.1.20
   Indole + L-serine -> Water + L-tryptophan  (cytoplasm)
   Genes: (AFL42_RS02945 or AFL42_RS00010) and (AFL42_RS02950 or AFL42_RS13540)

9. anthranilate synthase 2, EC 4.1.3.27
   chorismate + Ammonium -> anthranilate + Water + proton + Pyruvate  (cytoplasm)
   Genes: AFL42_RS02975 and AFL42_RS02970
   MetaNetX MNXR81688

Genes: AFL42_RS13010, AFL42_RS02320, AFL42_RS01745, AFL42_RS17355, AFL42_RS01035, AFL42_RS01675, AFL42_RS02965, AFL42_RS02970, AFL42_RS02975, AFL42_RS02960, AFL42_RS02955, AFL42_RS00010, AFL42_RS02945, AFL42_RS13540, AFL42_RS02950

Subsystem: Tryptophan metabolism